MapMan bin: RNA processing > organelle machinery > RNA modification > C-to-U RNA editing > PPR-type RNA editing factor activities > RNA editing factor (MEF1)
Species: Medicago truncatula
Database: MapMan bin assignment (PLAZA 5.0)
Identifier: 16.11.3.3.4.3
Parent bin: RNA processing > organelle machinery > RNA modification > C-to-U RNA editing > PPR-type RNA editing factor activities

Genes assigned to this bin (1):
- Medtr7g092100
